Pathway: Streptomycin biosynthesis - Leptotrichia alba
KEGG pathway lala00521
Organism: Leptotrichia alba (Prokaryotes > Bacteria > Fusobacteriota > Leptotrichia)
Derived from the reference map by orthology, which does not show that the pathway is active here.
Only part of this genome's gene assignments is listed here.
Class: Metabolism > Biosynthesis of other secondary metabolites

Streptomycin is an aminocyclitol-aminoglycoside antibiotic produced by Streptomyces griseus. Streptomycin consists of aminocyclitol (streptidine), 6-deoxyhexose (streptose), and N-methyl-L-glucosamine moieties, which are formed by independent biosynthetic pathways. All of the moieties are derived from D-glucose. The streptidine moiety is synthesized via myo-inositol, which is then oxidized at C-1 and transaminated to give scyllo-inosamine. After phosphorylation, the compound is transamidinated by arginine. The same procedure is repeated at the C-3 position. The streptose moiety is made from D-glucose via a dTDP-glucose pathway. The exact biosynthetic route for the N-methyl-L-glucosamine moiety is unknown, though the biosynthetic gene cluster have been proposed.

## Reactions
  D-Glucose 1-phosphate => dTDP-glucose. dTTP + D-Glucose 1-phosphate <=> Diphosphate + dTDP-glucose (R02328, EC 2.7.7.24). Catalysed by glucose-1-phosphate thymidylyltransferase: rfbA (AB8B28_11150).
  dTDP-4-oxo-6-deoxy-D-glucose <=> dTDP-4-dehydro-beta-L-rhamnose (R06514, EC 5.1.3.13). Catalysed by dTDP-4-dehydrorhamnose 3,5-epimerase: rfbC (AB8B28_00655).
